Gluconeogenesis in Cyphellophora europaea CBS 101466

Class: Carbohydrate biosynthesis. Proteins placed by automatic annotation (unreviewed entries).

Member: triose-phosphate isomerase (EC 5.3.1.1). Genes: HMPREF1541_09782 (W2S8C1), HMPREF1541_00216 (W2SDC3)
  D-glyceraldehyde 3-phosphate = dihydroxyacetone phosphate [RHEA:18585]
Member: phosphoenolpyruvate carboxykinase (ATP) (EC 4.1.1.49). Genes: HMPREF1541_05791 (W2RTC0)
  oxaloacetate + ATP = phosphoenolpyruvate + ADP + CO2 [RHEA:18617]
Member: pyruvate carboxylase (EC 6.4.1.1). Genes: HMPREF1541_06370 (W2RPV3)
  hydrogencarbonate + pyruvate + ATP = oxaloacetate + ADP + phosphate + H(+) [RHEA:20844]
